# RNA biosynthesis > DNA-dependent RNA polymerase (Pol) complexes > Pol IV catalytic components > subunit 2

Organism: Brassica oleracea
Source: MapMan bin assignment (PLAZA 5.0)

Genes assigned to this bin (1):
- BolC5t33520H

Identifier: 15.1.4.2
Parent bin: RNA biosynthesis > DNA-dependent RNA polymerase (Pol) complexes > Pol IV catalytic components
